# Styrene degradation - Sphingobium indicum UT26S
KEGG pathway sjp00643
Organism: Sphingobium indicum UT26S (Prokaryotes > Bacteria > Alphaproteobacteria > Sphingobium)
The steps and any description are KEGG's general ones. This genome's genes are matched to them by orthology.
Class: Metabolism > Xenobiotics biodegradation and metabolism

[Reactions]
Homogentisate => 4-Maleylacetoacetate. Homogentisate + Oxygen <=> 4-Maleylacetoacetate (R02519, EC 1.13.11.5). Catalysed by homogentisate 1,2-dioxygenase: hmgA (SJA_C2-01580).
4-Maleylacetoacetate <=> 4-Fumarylacetoacetate (R03181, EC 5.2.1.2). Catalysed by maleylacetoacetate isomerase: hmgC (SJA_C2-01600).
4-Fumarylacetoacetate => Fumarate + Acetoacetate. Acetoacetate + Fumarate <=> 4-Fumarylacetoacetate + H2O (R01364, EC 3.7.1.2). Catalysed by fumarylacetoacetase: hmgB (SJA_C2-01590).
3-Vinylcatechol => 2-Hydroxy-6-oxoocta-2,4,7-trienoate. 3-Vinylcatechol + Oxygen <=> 2-Hydroxy-6-oxoocta-2,4,7-trienoate (R05404, EC 1.13.11.2). Catalysed by catechol 2,3-dioxygenase: xylE (SJA_C1-11960).
Phenylacetaldehyde => Phenylacetic acid. Phenylacetaldehyde + NAD+ + H2O <=> Phenylacetic acid + NADH + H+ (R02536, EC 1.2.1.39). Catalysed by phenylacetaldehyde dehydrogenase: SJA_C1-13910.
